MapMan bin: Protein homeostasis > ubiquitin-proteasome system > ubiquitin-fold protein conjugation > Cullin-based ubiquitylation complexes > CUL4-DDB1 E3 ubiquitin ligase complexes > substrate adaptor activities > substrate adaptor (OZS3)
Species: Magnolia biondii
Database: MapMan bin assignment (PLAZA 5.0)
Identifier: 19.2.2.8.3.4.1
Parent bin: Protein homeostasis > ubiquitin-proteasome system > ubiquitin-fold protein conjugation > Cullin-based ubiquitylation complexes > CUL4-DDB1 E3 ubiquitin ligase complexes > substrate adaptor activities

Genes assigned to this bin (1):
- MBI10_g16795_MAGBIO
